Oxytocin signaling pathway - Crocuta crocuta (spotted hyena)
KEGG pathway ccru04921
Organism: Crocuta crocuta (spotted hyena) (Eukaryotes > Animals > Mammals > Carnivora)
The steps and any description are KEGG's general ones. This genome's genes are matched to them by orthology.
Only part of this genome's gene assignments is listed here.
Class: Organismal Systems > Endocrine system

[Interactions and regulation (reference wiring, genes placed by orthology)]
  MAPK7 induces expression of PTGS2, MEF2C, JUN, CCND1, FOS and ELK1.
  OXTR activates 144227671 [GNAQ], 144243261 [GNAS], GNAI1/GNAI3/GNAI2 and CACNA1C group (CACNA1C, CACNA1D, CACNA1F, CACNA1S, CACNA2D1, CACNA2D3, CACNG1, CACNG3, CACNG4, CACNG5, CACNG7).
  OXTR indirectly activates RHOA.
  144227671 [GNAQ] activates HRAS/KRAS/NRAS and PLCB1 group (PLCB1, PLCB4, PLCB3, PLCB2).
  144227671 [GNAQ] inhibits KCNJ2/KCNJ12/KCNJ14.
  HRAS/KRAS/NRAS activates RAF1.
  RAF1 activates MAP2K1/MAP2K2 by phosphorylation.
  MAP2K1/MAP2K2 activates MAPK1/MAPK3 by phosphorylation.
  MAPK1/MAPK3 activates PLA2G4A group (PLA2G4A, PLA2G4F, PLA2G4E, PLA2G4D, PLA2G4B) by phosphorylation.
  MAPK1/MAPK3 induces expression of PTGS2, MEF2C, JUN, CCND1, FOS and ELK1.
  PLA2G4A group activates Arachidonate.
  PLCB1 group activates Diacylglycerol and D-myo-Inositol 1,4,5-trisphosphate.
  D-myo-Inositol 1,4,5-trisphosphate activates ITPR1/ITPR2.
  Diacylglycerol activates PRKCA/PRKCB/PRKCG.
  PRKCA/PRKCB/PRKCG activates CD38.
  PRKCA/PRKCB/PRKCG activates RAF1 by phosphorylation.
  CD38 activates Cyclic ADP-ribose.
  Cyclic ADP-ribose activates RYR1/RYR2/RYR3.
  RHOA activates ROCK1/ROCK2.
  ROCK1/ROCK2 inhibits PPP1CC group (PPP1CC, PPP1CA, PPP1CB, PPP1R12A, PPP1R12B) by phosphorylation.
  PPP1CC group activates MYL6B/MYL6/MYL9 by dephosphorylation.
  GNAI1/GNAI3/GNAI2 activates KCNJ3/KCNJ9/KCNJ5.
  GNAI1/GNAI3/GNAI2 inhibits ADCY1 group (ADCY1, ADCY2, ADCY3, ADCY4, ADCY5, ADCY6, ADCY7, ADCY8, ADCY9).
  GNAI1/GNAI3/GNAI2 indirectly activates PLCB1 group, PIK3CG/PIK3R5/PIK3R6 and SRC.
  ADCY1 group activates 3',5'-Cyclic AMP.
  3',5'-Cyclic AMP activates PRKACA/PRKACB.
  PIK3CG/PIK3R5/PIK3R6 indirectly activates EGFR.
  EGFR indirectly activates MAPK1/MAPK3.
  MAPK1/MAPK3 induces expression of CDKN1A.
  PLCB1 group indirectly activates EGFR.
  SRC indirectly activates EGFR.
  144243261 [GNAS] activates ADCY1 group.
  Calcium cation activates PRKCA/PRKCB/PRKCG and CALML4 group (CALML4, CALM3, CALM2, CALM1, 144226929 [CALM], 144226930 [CALM], 144237282 [CALM]).
  CALML4 group activates PPP3CA group (PPP3CA, PPP3CC, PPP3CB, PPP3R2, PPP3R1), CAMKK2, CAMK1 group (CAMK1, CAMK1D, CAMK1G, CAMK2D, CAMK2B, CAMK2A, CAMK2G, CAMK4) and MYLK3 group (MYLK3, MYLK, MYLK2, MYLK4).
  PPP3CA group activates NFATC1 group (NFATC1, NFATC2, NFATC3, NFATC4) by dephosphorylation.
  NFATC1 group induces expression of PTGS2 and RGS2.
  CAMK1 group activates NOS3.
  NOS3 activates Nitric oxide.
  Nitric oxide activates GUCY1A1/GUCY1B1/144222155 [GUCY1B].
  GUCY1A1/GUCY1B1/144222155 [GUCY1B] activates 3',5'-Cyclic GMP.
  CAMKK2 activates PRKAA2 group (PRKAA2, PRKAA1, PRKAB1, PRKAB2, PRKAG3, PRKAG1, PRKAG2).
  MYLK3 group activates MYL6B/MYL6/MYL9 by phosphorylation.
  NPPA activates NPR1.
  NPR1 activates 3',5'-Cyclic GMP.
  ACTG1/ACTB binds MYL6B/MYL6/MYL9.

[Genes]
  MYLK3 (144221014): myosin-light-chain kinase [K00907; EC 2.7.11.18]
  MYLK (144234338): myosin-light-chain kinase [K00907; EC 2.7.11.18]
  MYLK2 (144235801): myosin-light-chain kinase [K00907; EC 2.7.11.18]
  MYLK4 (144236393): myosin-light-chain kinase [K00907; EC 2.7.11.18]
  CD38 (144220269): ADP-ribosyl cyclase 1 [K01242; EC 3.2.2.6, 2.4.99.20]
  CALML4 (144217103): calmodulin [K02183]
  CALM3 (144217460): calmodulin [K02183]
  CALM2 (144219222): calmodulin [K02183]
  144226929: calmodulin [K02183]
  144226930: calmodulin [K02183]
  144237282: calmodulin [K02183]
  CALM1 (144245546): calmodulin [K02183]
  PRKCA (144244983): classical protein kinase C alpha type [K02677; EC 2.7.11.13]
  HRAS (144239339): GTPase HRas [K02833]
  EEF2 (144217162): elongation factor 2 [K03234]
  OXTR (144221128): oxytocin receptor [K04229]
  PRKACA (144232647): protein kinase A [K04345; EC 2.7.11.11]
  PRKACB (144237388): protein kinase A [K04345; EC 2.7.11.11]
  PPP3CA (144224658): serine/threonine-protein phosphatase 2B catalytic subunit [K04348; EC 3.1.3.16]
  PPP3CC (144233618): serine/threonine-protein phosphatase 2B catalytic subunit [K04348; EC 3.1.3.16]
  PPP3CB (144243594): serine/threonine-protein phosphatase 2B catalytic subunit [K04348; EC 3.1.3.16]
  EGFR (144232991): epidermal growth factor receptor [K04361; EC 2.7.10.1]
  RAF1 (144221159): RAF proto-oncogene serine/threonine-protein kinase [K04366; EC 2.7.11.1]
  MAP2K1 (144217272): mitogen-activated protein kinase kinase 1 [K04368; EC 2.7.12.2]
  MAP2K2 (144216943): mitogen-activated protein kinase kinase 2 [K04369; EC 2.7.12.2]
  MAPK1 (144216498): mitogen-activated protein kinase 1/3 [K04371; EC 2.7.11.24]
  MAPK3 (144228564): mitogen-activated protein kinase 1/3 [K04371; EC 2.7.11.24]
  ELK1 (144230547): ETS domain-containing protein Elk-1 [K04375]
  FOS (144220477): proto-oncogene protein c-fos [K04379]
  NFATC1 (144222193): nuclear factor of activated T-cells, cytoplasmic 1 [K04446]
  JUN (144234782): transcription factor AP-1 [K04448]
  MEF2C (144237307): MADS-box transcription enhancer factor 2C [K04454]
  MAPK7 (144217258): mitogen-activated protein kinase 7 [K04464; EC 2.7.11.24]
  CCND1 (144233558): G1/S-specific cyclin-D1 [K04503]
  RHOA (144242152): Ras homolog gene family, member A [K04513]
  ROCK1 (144243048): Rho-associated protein kinase 1 [K04514; EC 2.7.11.39]
  CAMK2D (144224170): calcium/calmodulin-dependent protein kinase (CaM kinase) II [K04515; EC 2.7.11.17]
  CAMK2B (144233014): calcium/calmodulin-dependent protein kinase (CaM kinase) II [K04515; EC 2.7.11.17]
  CAMK2A (144235462): calcium/calmodulin-dependent protein kinase (CaM kinase) II [K04515; EC 2.7.11.17]
  CAMK2G (144243437): calcium/calmodulin-dependent protein kinase (CaM kinase) II [K04515; EC 2.7.11.17]
  GNAI1 (144218587): guanine nucleotide-binding protein G(i) subunit alpha [K04630]
  GNAI3 (144232748): guanine nucleotide-binding protein G(i) subunit alpha [K04630]
  GNAI2 (144242191): guanine nucleotide-binding protein G(i) subunit alpha [K04630]
  144243261: neuroendocrine secretory protein 55-like [K04632]
  144227671: guanine nucleotide-binding protein G(q) subunit alpha [K04634]
  CACNA1C (144227550): voltage-dependent calcium channel L type alpha-1C [K04850]
  CACNA1D (144219454): voltage-dependent calcium channel L type alpha-1D [K04851]
  CACNA1F (144222480): voltage-dependent calcium channel L type alpha-1F [K04853]
  CACNA1S (144238329): voltage-dependent calcium channel L type alpha-1S [K04857]
  CACNA2D1 (144218593): voltage-dependent calcium channel alpha-2/delta-1 [K04858]
  CACNA2D3 (144241944): voltage-dependent calcium channel alpha-2/delta-3 [K04860]
  CACNG1 (144245049): voltage-dependent calcium channel gamma-1 [K04866]
  CACNG3 (144228484): voltage-dependent calcium channel gamma-3 [K04868]
  CACNG4 (144244981): voltage-dependent calcium channel gamma-4 [K04869]
  CACNG5 (144244982): voltage-dependent calcium channel gamma-5 [K04870]
  CACNG7 (144225782): voltage-dependent calcium channel gamma-7 [K04872]
  ITPR1 (144231304): inositol 1,4,5-triphosphate receptor type 1 [K04958]
  ITPR2 (144240273): inositol 1,4,5-triphosphate receptor type 2 [K04959]
  RYR1 (144239561): ryanodine receptor 1 [K04961]
  RYR2 (144221279): ryanodine receptor 2 [K04962]
  RYR3 (144237923): ryanodine receptor 3 [K04963]
  KCNJ2 (144245004): potassium inwardly-rectifying channel subfamily J member 2 [K04996]
  KCNJ3 (144234481): potassium inwardly-rectifying channel subfamily J member 3 [K04997]
  KCNJ5 (144225315): potassium inwardly-rectifying channel subfamily J member 5 [K04999]
  KCNJ9 (144228217): potassium inwardly-rectifying channel subfamily J member 9 [K05002]
  KCNJ12 (144217187): potassium inwardly-rectifying channel subfamily J member 12/18 [K05005]
  KCNJ14 (144217448): potassium inwardly-rectifying channel subfamily J member 14 [K05007]
  ACTG1 (144224458): actin beta/gamma 1 [K05692]
  ACTB (144227174): actin beta/gamma 1 [K05692]
  SRC (144243709): tyrosine-protein kinase Src [K05704; EC 2.7.10.2]
  PLCB1 (144219189): phosphatidylinositol phospholipase C, beta [K05858; EC 3.1.4.11]
  PLCB4 (144219198): phosphatidylinositol phospholipase C, beta [K05858; EC 3.1.4.11]
  PLCB3 (144227830): phosphatidylinositol phospholipase C, beta [K05858; EC 3.1.4.11]
  PLCB2 (144231817): phosphatidylinositol phospholipase C, beta [K05858; EC 3.1.4.11]
  CAMK4 (144225923): calcium/calmodulin-dependent protein kinase IV [K05869; EC 2.7.11.17]
  PPP3R2 (144221751): serine/threonine-protein phosphatase 2B regulatory subunit [K06268]
  PPP3R1 (144233458): serine/threonine-protein phosphatase 2B regulatory subunit [K06268]
  PPP1CC (144218123): serine/threonine-protein phosphatase PP1 catalytic subunit [K06269; EC 3.1.3.16]
  PPP1CA (144237741): serine/threonine-protein phosphatase PP1 catalytic subunit [K06269; EC 3.1.3.16]
  PPP1CB (144239958): serine/threonine-protein phosphatase PP1 catalytic subunit [K06269; EC 3.1.3.16]
  PPP1R12A (144236593): protein phosphatase 1 regulatory subunit 12A [K06270]
  CDKN1A (144224071): cyclin-dependent kinase inhibitor 1A [K06625]
  PRKAA2 (144228845): 5'-AMP-activated protein kinase, catalytic alpha subunit [K07198; EC 2.7.11.31]
  PRKAA1 (144231065): 5'-AMP-activated protein kinase, catalytic alpha subunit [K07198; EC 2.7.11.31]
  PRKAB1 (144233189): 5'-AMP-activated protein kinase, regulatory beta subunit [K07199]
  PRKAB2 (144236832): 5'-AMP-activated protein kinase, regulatory beta subunit [K07199]
  PRKAG3 (144218629): 5'-AMP-activated protein kinase, regulatory gamma subunit [K07200]
  PRKAG1 (144222724): 5'-AMP-activated protein kinase, regulatory gamma subunit [K07200]
  PRKAG2 (144229527): 5'-AMP-activated protein kinase, regulatory gamma subunit [K07200]
  CAMKK2 (144218170): calcium/calmodulin-dependent protein kinase kinase 2 [K07359; EC 2.7.11.17]
  KRAS (144240285): GTPase KRas [K07827]
  NRAS (144233955): GTPase NRas [K07828]
  ADCY1 (144232996): adenylate cyclase 1 [K08041; EC 4.6.1.1]
  ADCY2 (144219446): adenylate cyclase 2 [K08042; EC 4.6.1.1]
  ADCY3 (144239861): adenylate cyclase 3 [K08043; EC 4.6.1.1]
  ADCY4 (144236771): adenylate cyclase 4 [K08044; EC 4.6.1.1]
  ADCY5 (144234334): adenylate cyclase 5 [K08045; EC 4.6.1.1]
  ADCY6 (144222713): adenylate cyclase 6 [K08046; EC 4.6.1.1]
  ADCY7 (144220895): adenylate cyclase 7 [K08047; EC 4.6.1.1]
  ADCY8 (144219891): adenylate cyclase 8 [K08048; EC 4.6.1.1]
  ADCY9 (144230301): adenylate cyclase 9 [K08049; EC 4.6.1.1]
  CAMK1 (144221151): calcium/calmodulin-dependent protein kinase I [K08794; EC 2.7.11.17]
  CAMK1D (144226985): calcium/calmodulin-dependent protein kinase I [K08794; EC 2.7.11.17]
  CAMK1G (144230829): calcium/calmodulin-dependent protein kinase I [K08794; EC 2.7.11.17]
  PTGS2 (144230908): prostaglandin-endoperoxide synthase 2 [K11987; EC 1.14.99.1]
  GUCY1A1 (144237262): guanylate cyclase soluble subunit alpha [K12318; EC 4.6.1.2]
  144222155: guanylate cyclase soluble subunit beta [K12319; EC 4.6.1.2]
  GUCY1B1 (144237273): guanylate cyclase soluble subunit beta [K12319; EC 4.6.1.2]
  NPR1 (144231547): atrial natriuretic peptide receptor 1 [K12323; EC 4.6.1.2]
  PPP1R12B (144238326): protein phosphatase 1 regulatory subunit 12B [K12329]
  NPPA (144231325): natriuretic peptide A [K12334]
  MYL6B (144226172): myosin light chain 6 [K12751]
  MYL6 (144226173): myosin light chain 6 [K12751]
  MYL9 (144243702): myosin regulatory light chain 9 [K12755]
  NOS3 (144229061): nitric-oxide synthase, endothelial [K13242; EC 1.14.13.39]
  PLA2G4A (144230910): cytosolic phospholipase A2 [K16342; EC 3.1.1.4]
  PLA2G4F (144231810): cytosolic phospholipase A2 [K16342; EC 3.1.1.4]
  PLA2G4E (144231939): cytosolic phospholipase A2 [K16342; EC 3.1.1.4]
  PLA2G4D (144231940): cytosolic phospholipase A2 [K16342; EC 3.1.1.4]
  PLA2G4B (144231945): cytosolic phospholipase A2 [K16342; EC 3.1.1.4]
  NFATC2 (144243250): nuclear factor of activated T-cells, cytoplasmic 2 [K17332]
  NFATC3 (144224569): nuclear factor of activated T-cells, cytoplasmic 3 [K17333]
  NFATC4 (144236774): nuclear factor of activated T-cells, cytoplasmic 4 [K17334]
  ROCK2 (144220645): Rho-associated protein kinase 2 [K17388; EC 2.7.11.39]
  RGS2 (144228158): regulator of G-protein signaling 2 [K18154]
  PRKCB (144228651): classical protein kinase C beta type [K19662; EC 2.7.11.13]
  PRKCG (144225799): classical protein kinase C gamma type [K19663; EC 2.7.11.13]
  PIK3CG (144226806): phosphatidylinositol-4,5-bisphosphate 3-kinase catalytic subunit gamma [K21289; EC 2.7.1.153]
  PIK3R5 (144217084): phosphoinositide-3-kinase regulatory subunit 5/6 [K21290]
  PIK3R6 (144217190): phosphoinositide-3-kinase regulatory subunit 5/6 [K21290]
